L-serine biosynthesis in Dromaius novaehollandiae

Class: Amino-acid biosynthesis. Proteins placed by automatic annotation (unreviewed entries).

Sub-pathway: L-serine from 3-phospho-D-glycerate
Step 2 of 3: phosphoserine transaminase (EC 2.6.1.52). Genes: LOC112983251 (A0A8C4K2Q4)
  O-phospho-L-serine + 2-oxoglutarate = 3-phosphooxypyruvate + L-glutamate [RHEA:14329]
Step 3 of 3: phosphoserine phosphatase (EC 3.1.3.3). Genes: PSPH (A0A7K9ASQ2)
  O-phospho-L-serine + H2O = L-serine + phosphate [RHEA:21208]
  O-phospho-D-serine + H2O = D-serine + phosphate [RHEA:24873]
Step 3 of 3: phosphoserine phosphatase (EC 3.1.3.3). Genes: PSPH (A0A8C4JN28)
  O-phospho-D-serine + H2O = D-serine + phosphate [RHEA:24873]
  O-phospho-L-serine + H2O = L-serine + phosphate [RHEA:21208]
